Organism: Anopheles melas. Proteins placed by automatic annotation (unreviewed entries).

Member: aldose 1-epimerase (EC 5.1.3.3). Genes: AMEC006469 (A0A182TQD7)
  alpha-D-glucose = beta-D-glucose [RHEA:10264]
  alpha-D-galactose = beta-D-galactose [RHEA:28675]
Member: hexokinase (EC 2.7.1.1); glucokinase (EC 2.7.1.2). Genes: AMEC004373 (A0A182TL96)
  D-glucose + ATP = D-glucose 6-phosphate + ADP + H(+) [RHEA:17825]
  a D-hexose + ATP = a D-hexose 6-phosphate + ADP + H(+) [RHEA:22740]
  D-fructose + ATP = D-fructose 6-phosphate + ADP + H(+) [RHEA:16125]
  D-mannose + ATP = D-mannose 6-phosphate + ADP + H(+) [RHEA:11028]

Pathway: hexose metabolism (carbohydrate metabolism) in Anopheles melas.
